# Cobalamin transport and metabolism - Fusobacterium canifelinum
KEGG pathway fci04980
Organism: Fusobacterium canifelinum (Prokaryotes > Bacteria > Fusobacteriota > Fusobacterium)
Projected from a reference pathway through KEGG orthologs, so not all of it need apply to this organism.
Class: Organismal Systems > Digestive system

Interactions and regulation (reference wiring, genes placed by orthology)
  Key: -> activation, -| inhibition, => induced expression, =| repressed expression, --- binding, -+- dissociation, ..> indirect effect, -/- lost interaction, ... state change.
  I6I83_05055 [MMAB] -> Cob(II)alamin (binding/association)

Genes
  I6I83_05055: cob(I)yrinic acid a,c-diamide adenosyltransferase [K00798; EC 2.5.1.17]
  I6I83_03540: homocysteine S-methyltransferase family protein [K00548; EC 2.1.1.13]
